Organism: Homo sapiens
Evidence: text mining, prediction, high-throughput screens or automatic expansion of pathway diagrams; not curated as such by hand

Text-mined or predicted regulation:
- Transcription factors without a cited paper, each regulates transcription of [this gene product]: ARID2, ATF4, BHLHE22, BMAL1, ETV4, HHEX, HNF4G, MEIS1, MYBL2, MYOD1, NFIC, NR1H2, NR2F6, ONECUT1, PPARG, PROX1, RXRA, SIX2, SOX13, SOX9, TFAP4, ZNF175 [ReMap, DoRothEA confidence D]; CEBPA, HNF4A [PAZAR, ReMap, DoRothEA confidence B]; CTCF, EGR1, ESR1, ETS1, GATA2, GATA3, MITF, PRDM14, RUNX1, SOX2, SPI1, STAT1, TAL1, TFAP2C, VDR [PAZAR, DoRothEA confidence D]; EP300, FOXA2 [ENCODE-proximal]; FOXA1 [ENCODE-proximal, PAZAR, DoRothEA confidence D]

Target: SNTB1
Identifier: Q13884
Protein name: Beta-1-syntrophin